Poly(ribitol phosphate) teichoic acid biosynthesis in Enterococcus caccae ATCC BAA-1240

Class: Cell wall biogenesis. Proteins placed by automatic annotation (unreviewed entries).

Member: D-ribitol-5-phosphate cytidylyltransferase (EC 2.7.7.40). Genes: tarI (UC7_00767, R3X5R3)
  D-ribitol 5-phosphate + CTP + H(+) = CDP-L-ribitol + diphosphate [RHEA:12456]
